Organism: Cucumis sativus
Source: MapMan bin assignment (MapMan store resource 536)

Genes assigned to this bin (1):
- csav3_4g027390

MapMan bin: Cellular respiration > oxidative phosphorylation > NADH dehydrogenase complex > non-core modules > alpha subcomplex > component NDUFA1/MWFE
Identifier: 2.4.1.4.1.1
Parent bin: Cellular respiration > oxidative phosphorylation > NADH dehydrogenase complex > non-core modules > alpha subcomplex
